Purine salvage in Ferribacterium limneticum 77

Genome GCF_020510565.1 (Betaproteobacteria); 2 of 5 orthologous groups present.

- XapA, Purine nucleoside phosphorylase (COG0005; EC 2.4.2.1): KI610_RS12740 (WP_226495339.1, 256 aa)
- HptA, Hypoxanthine-guanine phosphoribosyltransferase (COG0634; EC 2.4.2.8): KI610_RS12750 (WP_226495341.1, 182 aa)
Not found in this genome: DeoD (COG0813), Apt (COG0503), Hpt1 (COG2236)
